Organism: Lolium perenne
Source: MapMan bin assignment (PLAZA 5.0)

Genes assigned to this bin (1):
- V3.Lp_chr3_0G2956

MapMan bin: RNA processing > pre-mRNA splicing > U2-type-intron-specific major spliceosome > U2 small nuclear ribonucleoprotein particle (snRNP) > pre-mRNA splicing factor (SFPS/DRT111)
Identifier: 16.2.1.2.8
Parent bin: RNA processing > pre-mRNA splicing > U2-type-intron-specific major spliceosome > U2 small nuclear ribonucleoprotein particle (snRNP)
